Tetrahydrofolate biosynthesis in Dichanthelium oligosanthes

Class: Cofactor biosynthesis. Proteins placed by automatic annotation (unreviewed entries).

Sub-pathway: 2-amino-4-hydroxy-6-hydroxymethyl-7,8-dihydropteridine diphosphate from 7,8-dihydroneopterin triphosphate
Step 3 of 4: dihydroneopterin aldolase (EC 4.1.2.25). Genes: BAE44_0025283 (A0A1E5ULI9), BAE44_0019887 (A0A1E5V1T8)
  7,8-dihydroneopterin = 6-hydroxymethyl-7,8-dihydropterin + glycolaldehyde [RHEA:10540]

Sub-pathway: 4-aminobenzoate from chorismate
Step 1 of 2: aminodeoxychorismate synthase (EC 2.6.1.85). Genes: BAE44_0014305 (A0A1E5VHZ7)
  chorismate + L-glutamine = 4-amino-4-deoxychorismate + L-glutamate [RHEA:11672]

Sub-pathway: 7,8-dihydrofolate from 2-amino-4-hydroxy-6-hydroxymethyl-7,8-dihydropteridine diphosphate and 4-aminobenzoate
Step 1 of 2: dihydropteroate synthase (EC 2.5.1.15); 2-amino-4-hydroxy-6-hydroxymethyldihydropteridine diphosphokinase (EC 2.7.6.3). Genes: BAE44_0016185 (A0A1E5VCD3), BAE44_0000161 (A0A1E5WN99)
  (7,8-dihydropterin-6-yl)methyl diphosphate + 4-aminobenzoate = 7,8-dihydropteroate + diphosphate [RHEA:19949]
  6-hydroxymethyl-7,8-dihydropterin + ATP = (7,8-dihydropterin-6-yl)methyl diphosphate + AMP + H(+) [RHEA:11412]
